Nitrate reduction (assimilation) in Adhaeribacter radiodurans

Class: Nitrogen metabolism. Proteins placed by automatic annotation (unreviewed entries).

Other members. Genes: nirB (HUW48_03460, A0A7L7L3I4)
